# Cell cycle organisation > mitosis and meiosis > chromosome segregation > centromere assembly and maintenance > chromosome passenger complex (CPC) > component BORR

Organism: Populus trichocarpa
Source: MapMan bin assignment (PLAZA 5.0)

Genes assigned to this bin (2):
- LOC7457121 (uncharacterized LOC7457121)
- LOC7477118 (uncharacterized LOC7477118)

Identifier: 13.3.2.2.1.3
Parent bin: Cell cycle organisation > mitosis and meiosis > chromosome segregation > centromere assembly and maintenance > chromosome passenger complex (CPC)
